Pathway: Benzoate degradation - Clostridium bornimense
KEGG pathway clt00362
Organism: Clostridium bornimense (Prokaryotes > Bacteria > Clostridia > Clostridium)
The steps and any description are KEGG's general ones. This genome's genes are matched to them by orthology.
Class: Metabolism > Xenobiotics biodegradation and metabolism

[Reactions]
(S)-3-Hydroxybutanoyl-CoA => Acetoacetyl-CoA. (S)-3-Hydroxybutanoyl-CoA + NADP+ <=> Acetoacetyl-CoA + NADPH + H+ (R01976, EC 1.1.1.157). Catalysed by 3-hydroxybutyryl-CoA dehydrogenase: hbd (CM240_1174).
Acetoacetyl-CoA => Acetyl-CoA. 2 Acetyl-CoA <=> CoA + Acetoacetyl-CoA (R00238, EC 2.3.1.9). Catalysed by acetyl-CoA C-acetyltransferase: thlA (CM240_2289).
